One subsystem of EMBL GEMs Desulfovibrio bizertensis DSM 18034, a genome-scale metabolic model of Desulfovibrio bizertensis DSM 18034: 108 reactions and 13 genes.
The model file names no subsystems; reactions are grouped by the subsystem or pathway that their identifiers have in BiGG, VMH, KEGG or MetaCyc, so a group may be only a fragment of its pathway.

1. Acyl-(acyl carrier protein):phosphate acyltransferase (C12:0)
   Dodecanoyl-ACP (n-C12:0ACP) + H+ + Phosphate -> Acyl carrier protein + Dodecanoly-phosphate (n-C12:0)  (cytosol)
   Genes: WP_078683437.1

2. Acyl-phosphate:glycerol-3-phosphate acyltransferase (C12:0)
   Dodecanoly-phosphate (n-C12:0) + Glycerol 3-phosphate -> 1-dodecanoyl-sn-glycerol 3-phosphate + H+ + Phosphate  (cytosol)
   Genes: WP_078685357.1

3. 1-tetradecanoyl-sn-glycerol 3-phosphate O-acyltransferase (n-C12:0), EC 2.3.1.51
   1-dodecanoyl-sn-glycerol 3-phosphate + Dodecanoyl-ACP (n-C12:0ACP) -> Acyl carrier protein + 1,2-didodecanoyl-sn-glycerol 3-phosphate  (cytosol)
   Genes: WP_078683542.1

4. CDP-diacylglycerol synthetase (n-C12:0), EC 2.7.7.41
   CTP + H+ + 1,2-didodecanoyl-sn-glycerol 3-phosphate -> CDP-1,2-didodecanoylglycerol + Diphosphate  (cytosol)
   Genes: WP_078684362.1 or WP_078685023.1

5. Phosphatidylglycerol synthase (n-C12:0), EC 2.7.8.5
   CDP-1,2-didodecanoylglycerol + Glycerol 3-phosphate -> CMP + H+ + Phosphatidylglycerophosphate (didodecanoyl, n-C12:0)  (cytosol)
   Genes: WP_078684684.1 or WP_078685961.1

6. Phosphatidylglycerol phosphate phosphatase (n-C14:0), EC 3.1.3.27
   H2O + Phosphatidylglycerophosphate (didodecanoyl, n-C12:0) -> Phosphatidylglycerol (didodecanoyl, n-C12:0) + Phosphate  (cytosol)
   Genes: WP_078683927.1

7. Phosphatidylserine syntase (n-C12:0), EC 2.7.8.8
   CDP-1,2-didodecanoylglycerol + L-Serine -> CMP + H+ + Phosphatidylserine (didodecanoyl, n-C12:0)  (cytosol)
   Genes: WP_078683958.1

8. Phosphatidylserine decarboxylase (n-C12:0), EC 4.1.1.65
   H+ + Phosphatidylserine (didodecanoyl, n-C12:0) -> CO2 + Phosphatidylethanolamine (didodecanoyl, n-C12:0)  (cytosol)
   Genes: WP_078683957.1

9. Acyl-(acyl carrier protein):phosphate acyltransferase (C14:0)
   H+ + Myristoyl-ACP (n-C14:0ACP) + Phosphate -> Acyl carrier protein + Tetradecanoyl-phosphate (n-C14:0)  (cytosol)
   Genes: WP_078683437.1

10. Acyl-phosphate:glycerol-3-phosphate acyltransferase (C14:0)
   Glycerol 3-phosphate + Tetradecanoyl-phosphate (n-C14:0) -> 1-tetradecanoyl-sn-glycerol 3-phosphate + H+ + Phosphate  (cytosol)
   Genes: WP_078685357.1

11. 1-tetradecanoyl-sn-glycerol 3-phosphate O-acyltransferase (n-C14:0), EC 2.3.1.51
   1-tetradecanoyl-sn-glycerol 3-phosphate + Myristoyl-ACP (n-C14:0ACP) -> Acyl carrier protein + 1,2-ditetradecanoyl-sn-glycerol 3-phosphate  (cytosol)
   Genes: WP_078683542.1

12. CDP-diacylglycerol synthetase (n-C14:0), EC 2.7.7.41
   CTP + H+ + 1,2-ditetradecanoyl-sn-glycerol 3-phosphate -> CDP-1,2-ditetradecanoylglycerol + Diphosphate  (cytosol)
   Genes: WP_078685023.1

13. Phosphatidylglycerol synthase (n-C14:0)
   CDP-1,2-ditetradecanoylglycerol + Glycerol 3-phosphate -> CMP + H+ + Phosphatidylglycerophosphate (ditetradecanoyl, n-C14:0)  (cytosol)
   Genes: WP_078684684.1 or WP_078685961.1

14. Phosphatidylglycerol phosphate phosphatase (n-C14:0)
   H2O + Phosphatidylglycerophosphate (ditetradecanoyl, n-C14:0) -> Phosphatidylglycerol (ditetradecanoyl, n-C14:0) + Phosphate  (cytosol)
   Genes: WP_078683927.1

15. Phosphatidylserine syntase (n-C14:0)
   CDP-1,2-ditetradecanoylglycerol + L-Serine -> CMP + H+ + Phosphatidylserine (ditetradecanoyl, n-C14:0)  (cytosol)
   Genes: WP_078683958.1

16. Phosphatidylserine decarboxylase (n-C14:0)
   H+ + Phosphatidylserine (ditetradecanoyl, n-C14:0) -> CO2 + Phosphatidylethanolamine (ditetradecanoyl, n-C14:0)  (cytosol)
   Genes: WP_078683957.1

17. Acyl-(acyl carrier protein):phosphate acyltransferase (C14:1)
   H+ + Phosphate + Cis-tetradec-7-enoyl-[acyl-carrier protein] (n-C14:1) -> Acyl carrier protein + Tetradecanoyl-phosphate (n-C14:1)  (cytosol)
   Genes: WP_078683437.1

18. Acyl-phosphate:glycerol-3-phosphate acyltransferase (C14:1)
   Glycerol 3-phosphate + Tetradecanoyl-phosphate (n-C14:1) -> 1-tetradec-7-enoyl-sn-glycerol 3-phosphate + H+ + Phosphate  (cytosol)
   Genes: WP_078685357.1

19. 1-tetradec-7-enoyl-sn-glycerol 3-phosphate O-acyltransferase (n-C14:1), EC 2.3.1.51
   1-tetradec-7-enoyl-sn-glycerol 3-phosphate + Cis-tetradec-7-enoyl-[acyl-carrier protein] (n-C14:1) -> Acyl carrier protein + 1,2-ditetradec-7-enoyl-sn-glycerol 3-phosphate  (cytosol)
   Genes: WP_078683542.1

20. CDP-diacylglycerol synthetase (n-C14:1), EC 2.7.7.41
   CTP + H+ + 1,2-ditetradec-7-enoyl-sn-glycerol 3-phosphate -> CDP-1,2-ditetradec-7-enoylglycerol + Diphosphate  (cytosol)

21. Phosphatidylglycerol synthase (n-C14:1)
   CDP-1,2-ditetradec-7-enoylglycerol + Glycerol 3-phosphate -> CMP + H+ + Phosphatidylglycerophosphate (ditetradec-7-enoyl, n-C14:1)  (cytosol)
   Genes: WP_078684684.1 or WP_078685961.1

22. Phosphatidylglycerol phosphate phosphatase (n-C14:1)
   H2O + Phosphatidylglycerophosphate (ditetradec-7-enoyl, n-C14:1) -> Phosphatidylglycerol (ditetradec-7-enoyl, n-C14:1) + Phosphate  (cytosol)
   Genes: WP_078683927.1

23. Phosphatidylserine syntase (n-C14:1)
   CDP-1,2-ditetradec-7-enoylglycerol + L-Serine -> CMP + H+ + Phosphatidylserine (ditetradec-7-enoyl, n-C14:1)  (cytosol)
   Genes: WP_078683958.1

24. Phosphatidylserine decarboxylase (n-C14:1)
   H+ + Phosphatidylserine (ditetradec-7-enoyl, n-C14:1) -> CO2 + Phosphatidylethanolamine (ditetradec-7-enoyl, n-C14:1)  (cytosol)
   Genes: WP_078683957.1

25. Acyl-(acyl carrier protein):phosphate acyltransferase (C16:0)
   H+ + Palmitoyl-ACP (n-C16:0ACP) + Phosphate -> Acyl carrier protein + Hexadecanoyl-phosphate (n-C16:0)  (cytosol)
   Genes: WP_078683437.1

26. Acyl-phosphate:glycerol-3-phosphate acyltransferase (C16:0)
   Glycerol 3-phosphate + Hexadecanoyl-phosphate (n-C16:0) -> 1-hexadecanoyl-sn-glycerol 3-phosphate + H+ + Phosphate  (cytosol)
   Genes: WP_078685357.1

27. 1-hexadecanoyl-sn-glycerol 3-phosphate O-acyltransferase (n-C16:0), EC 2.3.1.51
   1-hexadecanoyl-sn-glycerol 3-phosphate + Palmitoyl-ACP (n-C16:0ACP) -> Acyl carrier protein + 1,2-dihexadecanoyl-sn-glycerol 3-phosphate  (cytosol)
   Genes: WP_078683542.1

28. CDP-diacylglycerol synthetase (n-C16:0), EC 2.7.7.41
   CTP + H+ + 1,2-dihexadecanoyl-sn-glycerol 3-phosphate -> CDP-1,2-dihexadecanoylglycerol + Diphosphate  (cytosol)
   Genes: WP_078684362.1 or WP_078685023.1

29. Phosphatidylglycerol synthase (n-C16:0), EC 2.7.8.5
   CDP-1,2-dihexadecanoylglycerol + Glycerol 3-phosphate -> CMP + H+ + Phosphatidylglycerophosphate (dihexadecanoyl, n-C16:0)  (cytosol)
   Genes: WP_078684684.1 or WP_078685961.1

30. Phosphatidylglycerol phosphate phosphatase (n-C16:0), EC 3.1.3.27
   H2O + Phosphatidylglycerophosphate (dihexadecanoyl, n-C16:0) -> Phosphatidylglycerol (dihexadecanoyl, n-C16:0) + Phosphate  (cytosol)
   Genes: WP_078683927.1

31. Phosphatidylserine syntase (n-C16:0), EC 2.7.8.8
   CDP-1,2-dihexadecanoylglycerol + L-Serine -> CMP + H+ + Phosphatidylserine (dihexadecanoyl, n-C16:0)  (cytosol)
   Genes: WP_078683958.1

32. Phosphatidylserine decarboxylase (n-C16:0), EC 4.1.1.65
   H+ + Phosphatidylserine (dihexadecanoyl, n-C16:0) -> CO2 + Phosphatidylethanolamine (dihexadecanoyl, n-C16:0)  (cytosol)
   Genes: WP_078683957.1

33. Acyl-(acyl carrier protein):phosphate acyltransferase (C16:1)
   H+ + Cis-hexadec-9-enoyl-[acyl-carrier protein] (n-C16:1) + Phosphate -> Acyl carrier protein + Hexadecanoyl-phosphate (n-C16:1)  (cytosol)
   Genes: WP_078683437.1

34. Acyl-phosphate:glycerol-3-phosphate acyltransferase (C16:1)
   Glycerol 3-phosphate + Hexadecanoyl-phosphate (n-C16:1) -> 1-hexadec-9-enoyl-sn-glycerol 3-phosphate + H+ + Phosphate  (cytosol)
   Genes: WP_078685357.1

35. 1-hexadec-7-enoyl-sn-glycerol 3-phosphate O-acyltransferase (n-C16:1), EC 2.3.1.51
   1-hexadec-9-enoyl-sn-glycerol 3-phosphate + Cis-hexadec-9-enoyl-[acyl-carrier protein] (n-C16:1) -> Acyl carrier protein + 1,2-dihexadec-9-enoyl-sn-glycerol 3-phosphate  (cytosol)
   Genes: WP_078683542.1

36. CDP-diacylglycerol synthetase (n-C16:1), EC 2.7.7.41
   CTP + H+ + 1,2-dihexadec-9-enoyl-sn-glycerol 3-phosphate -> CDP-1,2-dihexadec-9-enoylglycerol + Diphosphate  (cytosol)
   Genes: WP_078684362.1 or WP_078685023.1

37. Phosphatidylglycerol synthase (n-C16:1), EC 2.7.8.5
   CDP-1,2-dihexadec-9-enoylglycerol + Glycerol 3-phosphate -> CMP + H+ + Phosphatidylglycerophosphate (dihexadec-9-enoyl, n-C16:1)  (cytosol)
   Genes: WP_078684684.1 or WP_078685961.1

38. Phosphatidylglycerol phosphate phosphatase (n-C16:1), EC 3.1.3.27
   H2O + Phosphatidylglycerophosphate (dihexadec-9-enoyl, n-C16:1) -> Phosphatidylglycerol (dihexadec-9-enoyl, n-C16:1) + Phosphate  (cytosol)
   Genes: WP_078683927.1

39. Phosphatidylserine syntase (n-C16:1), EC 2.7.8.8
   CDP-1,2-dihexadec-9-enoylglycerol + L-Serine -> CMP + H+ + Phosphatidylserine (dihexadec-9-enoyl, n-C16:1)  (cytosol)
   Genes: WP_078683958.1

40. Phosphatidylserine decarboxylase (n-C16:1), EC 4.1.1.65
   H+ + Phosphatidylserine (dihexadec-9-enoyl, n-C16:1) -> CO2 + Phosphatidylethanolamine (dihexadec-9enoyl, n-C16:1)  (cytosol)
   Genes: WP_078683957.1

41. Acyl-(acyl carrier protein):phosphate acyltransferase (C18:0)
   H+ + Octadecanoyl-ACP (n-C18:0ACP) + Phosphate -> Acyl carrier protein + Octadecanoyl-phosphate (n-C18:0)  (cytosol)
   Genes: WP_078683437.1

42. Acyl-phosphate:glycerol-3-phosphate acyltransferase (C18:0)
   Glycerol 3-phosphate + Octadecanoyl-phosphate (n-C18:0) -> 1-octadecanoyl-sn-glycerol 3-phosphate + H+ + Phosphate  (cytosol)
   Genes: WP_078685357.1

43. 1-octadecanoyl-sn-glycerol 3-phosphate O-acyltransferase (n-C18:0), EC 2.3.1.51
   1-octadecanoyl-sn-glycerol 3-phosphate + Octadecanoyl-ACP (n-C18:0ACP) -> Acyl carrier protein + 1,2-dioctadecanoyl-sn-glycerol 3-phosphate  (cytosol)
   Genes: WP_078683542.1

44. CDP-diacylglycerol synthetase (n-C18:0), EC 2.7.7.41
   CTP + H+ + 1,2-dioctadecanoyl-sn-glycerol 3-phosphate -> CDP-1,2-dioctadecanoylglycerol + Diphosphate  (cytosol)
   Genes: WP_078684362.1 or WP_078685023.1

45. Phosphatidylglycerol synthase (n-C18:0), EC 2.7.8.5
   CDP-1,2-dioctadecanoylglycerol + Glycerol 3-phosphate -> CMP + H+ + Phosphatidylglycerophosphate (dioctadecanoyl, n-C18:0)  (cytosol)
   Genes: WP_078684684.1 or WP_078685961.1

46. Phosphatidylglycerol phosphate phosphatase (n-C18:0), EC 3.1.3.27
   H2O + Phosphatidylglycerophosphate (dioctadecanoyl, n-C18:0) -> Phosphatidylglycerol (dioctadecanoyl, n-C18:0) + Phosphate  (cytosol)
   Genes: WP_078683927.1

47. Phosphatidylserine syntase (n-C18:0), EC 2.7.8.8
   CDP-1,2-dioctadecanoylglycerol + L-Serine -> CMP + H+ + Phosphatidylserine (dioctadecanoyl, n-C18:0)  (cytosol)
   Genes: WP_078683958.1

48. Phosphatidylserine decarboxylase (n-C18:0), EC 4.1.1.65
   H+ + Phosphatidylserine (dioctadecanoyl, n-C18:0) -> CO2 + Phosphatidylethanolamine (dioctadecanoyl, n-C18:0)  (cytosol)
   Genes: WP_078683957.1

49. Acyl-(acyl carrier protein):phosphate acyltransferase (C18:1)
   H+ + Cis-octadec-11-enoyl-[acyl-carrier protein] (n-C18:1) + Phosphate -> Acyl carrier protein + Octadecanoyl-phosphate (n-C18:1)  (cytosol)
   Genes: WP_078683437.1

50. Acyl-phosphate:glycerol-3-phosphate acyltransferase (C18:1)
   Glycerol 3-phosphate + Octadecanoyl-phosphate (n-C18:1) -> 1-octadec-11-enoyl-sn-glycerol 3-phosphate + H+ + Phosphate  (cytosol)
   Genes: WP_078685357.1

51. 1-octadec-7-enoyl-sn-glycerol 3-phosphate O-acyltransferase (n-C18:1), EC 2.3.1.51
   1-octadec-11-enoyl-sn-glycerol 3-phosphate + Cis-octadec-11-enoyl-[acyl-carrier protein] (n-C18:1) -> Acyl carrier protein + 1,2-dioctadec-11-enoyl-sn-glycerol 3-phosphate  (cytosol)
   Genes: WP_078683542.1

52. CDP-diacylglycerol synthetase (n-C18:1), EC 2.7.7.41
   CTP + H+ + 1,2-dioctadec-11-enoyl-sn-glycerol 3-phosphate -> CDP-1,2-dioctadec-11-enoylglycerol + Diphosphate  (cytosol)
   Genes: WP_078684362.1 or WP_078685023.1

53. Phosphatidylglycerol synthase (n-C18:1), EC 2.7.8.5
   CDP-1,2-dioctadec-11-enoylglycerol + Glycerol 3-phosphate -> CMP + H+ + Phosphatidylglycerophosphate (dioctadec-11-enoyl, n-C18:1)  (cytosol)
   Genes: WP_078684684.1 or WP_078685961.1

54. Phosphatidylglycerol phosphate phosphatase (n-C18:1), EC 3.1.3.27
   H2O + Phosphatidylglycerophosphate (dioctadec-11-enoyl, n-C18:1) -> Phosphatidylglycerol (dioctadec-11-enoyl, n-C18:1) + Phosphate  (cytosol)
   Genes: WP_078683927.1

55. Phosphatidylserine syntase (n-C18:1), EC 2.7.8.8
   CDP-1,2-dioctadec-11-enoylglycerol + L-Serine -> CMP + H+ + Phosphatidylserine (dioctadec-11-enoyl, n-C18:1)  (cytosol)
   Genes: WP_078683958.1

56. Phosphatidylserine decarboxylase (n-C18:1), EC 4.1.1.65
   H+ + Phosphatidylserine (dioctadec-11-enoyl, n-C18:1) -> CO2 + Phosphatidylethanolamine (dioctadec-11-enoyl, n-C18:1)  (cytosol)
   Genes: WP_078683957.1

57. Diacylglycerol kinase (n-C12:0)
   1,2-Diacyl-sn-glycerol (didodecanoyl, n-C12:0) + ATP -> ADP + H+ + 1,2-didodecanoyl-sn-glycerol 3-phosphate  (cytosol)
   Genes: WP_078684940.1

58. Diacylglycerol kinase (n-C14:0)
   1,2-Diacyl-sn-glycerol (ditetradecanoyl, n-C14:0) + ATP -> ADP + H+ + 1,2-ditetradecanoyl-sn-glycerol 3-phosphate  (cytosol)
   Genes: WP_078684940.1

59. Diacylglycerol kinase (n-C14:1)
   1,2-Diacyl-sn-glycerol (ditetradec-7-enoyl, n-C14:1) + ATP -> ADP + H+ + 1,2-ditetradec-7-enoyl-sn-glycerol 3-phosphate  (cytosol)
   Genes: WP_078684940.1

60. Diacylglycerol kinase (n-C16:0), EC 2.7.1.107
   1,2-Diacyl-sn-glycerol (dihexadecanoyl, n-C16:0) + ATP -> ADP + H+ + 1,2-dihexadecanoyl-sn-glycerol 3-phosphate  (cytosol)
   Genes: WP_078684940.1

61. Diacylglycerol kinase (n-C16:1)
   1,2-Diacyl-sn-glycerol (dihexadec-9-enoyl, n-C16:1) + ATP -> ADP + H+ + 1,2-dihexadec-9-enoyl-sn-glycerol 3-phosphate  (cytosol)
   Genes: WP_078684940.1

62. Diacylglycerol kinase (n-C18:0)
   1,2-Diacyl-sn-glycerol (dioctadecanoyl, n-C18:0) + ATP -> ADP + H+ + 1,2-dioctadecanoyl-sn-glycerol 3-phosphate  (cytosol)
   Genes: WP_078684940.1

63. Diacylglycerol kinase (n-C18:1)
   1,2-Diacyl-sn-glycerol (dioctadec-11-enoyl, n-C18:1) + ATP -> ADP + H+ + 1,2-dioctadec-11-enoyl-sn-glycerol 3-phosphate  (cytosol)
   Genes: WP_078684940.1

64. Lysophospholipase L2 (2-acylglycerophosphoethanolamine, n-C12:0)
   2-Acyl-sn-glycero-3-phosphoethanolamine (n-C12:0) + H2O -> Dodecanoate (n-C12:0) + Sn-Glycero-3-phosphoethanolamine + H+  (cytosol)

65. Glycerophosphodiester phosphodiesterase (Glycerophosphoethanolamine), EC 3.1.4.46
   Sn-Glycero-3-phosphoethanolamine + H2O -> Ethanolamine + Glycerol 3-phosphate + H+  (cytosol)
   Genes: WP_078684037.1

66. Glycerol-3-phosphate dehydrogenase (NAD), EC 1.1.1.94
   Glycerol 3-phosphate + NAD+ <-> Dihydroxyacetone phosphate + H+ + NADH  (cytosol)
   Genes: WP_078685913.1

67. Lysophospholipase L2 (2-acylglycerophosphoethanolamine, n-C14:1)
   2-Acyl-sn-glycero-3-phosphoethanolamine (n-C14:1) + H2O -> Sn-Glycero-3-phosphoethanolamine + H+ + Tetradecenoate (n-C14:1)  (cytosol)

68. Lysophospholipase L2 (2-acylglycerophosphoglycerol, n-C16:1)
   2-Acyl-sn-glycero-3-phosphoglycerol (n-C16:1) + H2O -> Glycerophosphoglycerol + H+ + Hexadecenoate (n-C16:1)  (cytosol)

69. Glycerophosphodiester phosphodiesterase (Glycerophosphoglycerol), EC 3.1.4.46
   Glycerophosphoglycerol + H2O -> Glycerol + Glycerol 3-phosphate + H+  (cytosol)
   Genes: WP_078684037.1

70. Lysophospholipase L2 (2-acylglycerophosphoglycerol, n-C18:1)
   2-Acyl-sn-glycero-3-phosphoglycerol (n-C18:1) + H2O -> Glycerophosphoglycerol + H+ + Octadecenoate (n-C18:1)  (cytosol)

71. Phosphatidylglycerol phosphate phosphatase (periplasm, n-C14:0), EC 3.1.3.27
   H2O + Phosphatidylglycerophosphate (didodecanoyl, n-C12:0) -> Phosphatidylglycerol (didodecanoyl, n-C12:0) + Phosphate  (periplasm)
   Genes: WP_078683927.1

72. Cardiolipin synthase (periplasmic, n-C12:0)
   2 Phosphatidylglycerol (didodecanoyl, n-C12:0) <-> Cardiolipin (tetradodecanoyl, n-C12:0) + Glycerol  (periplasm)

73. Cardiolipin hydrolase (periplasm, n-C12:0)
   Cardiolipin (tetradodecanoyl, n-C12:0) + H2O -> H+ + 1,2-didodecanoyl-sn-glycerol 3-phosphate + Phosphatidylglycerol (didodecanoyl, n-C12:0)  (periplasm)

74. Phosphatidate phosphatase (periplasmic, n-C12:0)
   H2O + 1,2-didodecanoyl-sn-glycerol 3-phosphate -> 1,2-Diacyl-sn-glycerol (didodecanoyl, n-C12:0) + Phosphate  (periplasm)

75. Cardiolipin synthase (periplasmic, n-C14:0)
   2 Phosphatidylglycerol (ditetradecanoyl, n-C14:0) <-> Cardiolipin (tetratetradecanoyl, n-C14:0) + Glycerol  (periplasm)

76. Cardiolipin hydrolase (periplasm, n-C14:0)
   Cardiolipin (tetratetradecanoyl, n-C14:0) + H2O -> H+ + 1,2-ditetradecanoyl-sn-glycerol 3-phosphate + Phosphatidylglycerol (ditetradecanoyl, n-C14:0)  (periplasm)

77. Phosphatidate phosphatase (periplasmic, n-C14:0)
   H2O + 1,2-ditetradecanoyl-sn-glycerol 3-phosphate -> 1,2-Diacyl-sn-glycerol (ditetradecanoyl, n-C14:0) + Phosphate  (periplasm)

78. Cardiolipin synthase (periplasmic, n-C14:1)
   2 Phosphatidylglycerol (ditetradec-7-enoyl, n-C14:1) <-> Cardiolipin (tetratetradec-7-enoyl, n-C14:1) + Glycerol  (periplasm)

79. Cardiolipin hydrolase (periplasm, n-C14:1)
   Cardiolipin (tetratetradec-7-enoyl, n-C14:1) + H2O -> H+ + 1,2-ditetradec-7-enoyl-sn-glycerol 3-phosphate + Phosphatidylglycerol (ditetradec-7-enoyl, n-C14:1)  (periplasm)

80. Phosphatidate phosphatase (periplasmic, n-C14:1)
   H2O + 1,2-ditetradec-7-enoyl-sn-glycerol 3-phosphate -> 1,2-Diacyl-sn-glycerol (ditetradec-7-enoyl, n-C14:1) + Phosphate  (periplasm)

81. Cardiolipin synthase (periplasmic, n-C16:0)
   2 Phosphatidylglycerol (dihexadecanoyl, n-C16:0) <-> Cardiolipin (tetrahexadecanoyl, n-C16:0) + Glycerol  (periplasm)

82. Cardiolipin hydrolase (periplasm, n-C16:0)
   Cardiolipin (tetrahexadecanoyl, n-C16:0) + H2O -> H+ + 1,2-dihexadecanoyl-sn-glycerol 3-phosphate + Phosphatidylglycerol (dihexadecanoyl, n-C16:0)  (periplasm)

83. Phosphatidate phosphatase (periplasmic, n-C16:0), EC 3.1.3.4
   H2O + 1,2-dihexadecanoyl-sn-glycerol 3-phosphate -> 1,2-Diacyl-sn-glycerol (dihexadecanoyl, n-C16:0) + Phosphate  (periplasm)

84. Cardiolipin synthase (periplasmic, n-C16:1)
   2 Phosphatidylglycerol (dihexadec-9-enoyl, n-C16:1) <-> Cardiolipin (tetrahexadec-9-enoyl, n-C16:1) + Glycerol  (periplasm)

85. Cardiolipin hydrolase (periplasm, n-C16:1)
   Cardiolipin (tetrahexadec-9-enoyl, n-C16:1) + H2O -> H+ + 1,2-dihexadec-9-enoyl-sn-glycerol 3-phosphate + Phosphatidylglycerol (dihexadec-9-enoyl, n-C16:1)  (periplasm)

86. Phosphatidate phosphatase (periplasmic, n-C16:1)
   H2O + 1,2-dihexadec-9-enoyl-sn-glycerol 3-phosphate -> 1,2-Diacyl-sn-glycerol (dihexadec-9-enoyl, n-C16:1) + Phosphate  (periplasm)

87. Phospholipase A1 (phosphatidylglycerol, n-C16:1) (periplasm)
   H2O + Phosphatidylglycerol (dihexadec-9-enoyl, n-C16:1) -> 2-Acyl-sn-glycero-3-phosphoglycerol (n-C16:1) + H+ + Hexadecenoate (n-C16:1)  (periplasm)

88. Cardiolipin synthase (periplasmic, n-C18:0)
   2 Phosphatidylglycerol (dioctadecanoyl, n-C18:0) <-> Cardiolipin (tetraoctadecanoyl, n-C18:0) + Glycerol  (periplasm)

89. Cardiolipin hydrolase (periplasm, n-C18:0)
   Cardiolipin (tetraoctadecanoyl, n-C18:0) + H2O -> H+ + 1,2-dioctadecanoyl-sn-glycerol 3-phosphate + Phosphatidylglycerol (dioctadecanoyl, n-C18:0)  (periplasm)

90. Phosphatidate phosphatase (periplasmic, n-C18:0)
   H2O + 1,2-dioctadecanoyl-sn-glycerol 3-phosphate -> 1,2-Diacyl-sn-glycerol (dioctadecanoyl, n-C18:0) + Phosphate  (periplasm)

91. Cardiolipin synthase (periplasmic, n-C18:1)
   2 Phosphatidylglycerol (dioctadec-11-enoyl, n-C18:1) <-> Cardiolipin (tetraoctadec-11-enoyl, n-C18:1) + Glycerol  (periplasm)

92. Cardiolipin hydrolase (periplasm, n-C18:1)
   Cardiolipin (tetraoctadec-11-enoyl, n-C18:1) + H2O -> H+ + 1,2-dioctadec-11-enoyl-sn-glycerol 3-phosphate + Phosphatidylglycerol (dioctadec-11-enoyl, n-C18:1)  (periplasm)

93. Phosphatidate phosphatase (periplasmic, n-C18:1)
   H2O + 1,2-dioctadec-11-enoyl-sn-glycerol 3-phosphate -> 1,2-Diacyl-sn-glycerol (dioctadec-11-enoyl, n-C18:1) + Phosphate  (periplasm)

94. Phospholipase A1 (phosphatidylglycerol, n-C18:1) (periplasm)
   H2O + Phosphatidylglycerol (dioctadec-11-enoyl, n-C18:1) -> 2-Acyl-sn-glycero-3-phosphoglycerol (n-C18:1) + H+ + Octadecenoate (n-C18:1)  (periplasm)

95. Phosphatidylglycerol phosphate phosphatase (periplasm, n-C14:0)
   H2O + Phosphatidylglycerophosphate (ditetradecanoyl, n-C14:0) -> Phosphatidylglycerol (ditetradecanoyl, n-C14:0) + Phosphate  (periplasm)
   Genes: WP_078683927.1

96. Phosphatidylglycerol phosphate phosphatase (periplasm, n-C14:1)
   H2O + Phosphatidylglycerophosphate (ditetradec-7-enoyl, n-C14:1) -> Phosphatidylglycerol (ditetradec-7-enoyl, n-C14:1) + Phosphate  (periplasm)
   Genes: WP_078683927.1

97. Phosphatidylglycerol phosphate phosphatase (periplasm, n-C16:0), EC 3.1.3.27
   H2O + Phosphatidylglycerophosphate (dihexadecanoyl, n-C16:0) -> Phosphatidylglycerol (dihexadecanoyl, n-C16:0) + Phosphate  (periplasm)
   Genes: WP_078683927.1

98. Phosphatidylglycerol phosphate phosphatase (periplasm, n-C16:1), EC 3.1.3.27
   H2O + Phosphatidylglycerophosphate (dihexadec-9-enoyl, n-C16:1) -> Phosphatidylglycerol (dihexadec-9-enoyl, n-C16:1) + Phosphate  (periplasm)
   Genes: WP_078683927.1

99. Phosphatidylglycerol phosphate phosphatase (periplasm, n-C18:0), EC 3.1.3.27
   H2O + Phosphatidylglycerophosphate (dioctadecanoyl, n-C18:0) -> Phosphatidylglycerol (dioctadecanoyl, n-C18:0) + Phosphate  (periplasm)
   Genes: WP_078683927.1

100. Phosphatidylglycerol phosphate phosphatase (periplasm, n-C18:1), EC 3.1.3.27
   H2O + Phosphatidylglycerophosphate (dioctadec-11-enoyl, n-C18:1) -> Phosphatidylglycerol (dioctadec-11-enoyl, n-C18:1) + Phosphate  (periplasm)
   Genes: WP_078683927.1

101. Phospholipase A1 (phosphatidylethanolamine, n-C12:0) (periplasm)
   H2O + Phosphatidylethanolamine (didodecanoyl, n-C12:0) -> 2-Acyl-sn-glycero-3-phosphoethanolamine (n-C12:0) + Dodecanoate (n-C12:0) + H+  (periplasm)

102. Phospholipase A1 (phosphatidylethanolamine, n-C14:1) (periplasm)
   H2O + Phosphatidylethanolamine (ditetradec-7-enoyl, n-C14:1) -> 2-Acyl-sn-glycero-3-phosphoethanolamine (n-C14:1) + H+ + Tetradecenoate (n-C14:1)  (periplasm)

103. Phospholipase A2 (phosphatidylethanolamine, n-C14:0) (periplasm)
   H2O + Phosphatidylethanolamine (ditetradecanoyl, n-C14:0) -> 1-Acyl-sn-glycero-3-phosphoethanolamine (n-C14:0) + H+ + Tetradecanoate (n-C14:0)  (periplasm)

104. Lysophospholipase L1 (2-acylglycerophosphoethanolamine, n-C14:0) (periplasm)
   1-Acyl-sn-glycero-3-phosphoethanolamine (n-C14:0) + H2O -> Sn-Glycero-3-phosphoethanolamine + H+ + Tetradecanoate (n-C14:0)  (periplasm)

105. Phospholipase A2 (phosphatidylethanolamine, n-C16:0) (periplasm)
   H2O + Phosphatidylethanolamine (dihexadecanoyl, n-C16:0) -> 1-Acyl-sn-glycero-3-phosphoethanolamine (n-C16:0) + H+ + Hexadecanoate (n-C16:0)  (periplasm)

106. Lysophospholipase L1 (2-acylglycerophosphoethanolamine, n-C16:0) (periplasm)
   1-Acyl-sn-glycero-3-phosphoethanolamine (n-C16:0) + H2O -> Sn-Glycero-3-phosphoethanolamine + H+ + Hexadecanoate (n-C16:0)  (periplasm)

107. Phospholipase A2 (phosphatidylethanolamine, n-C18:0) (periplasm)
   H2O + Phosphatidylethanolamine (dioctadecanoyl, n-C18:0) -> 1-Acyl-sn-glycero-3-phosphoethanolamine (n-C18:0) + H+ + Octadecanoate (n-C18:0)  (periplasm)

108. Lysophospholipase L1 (2-acylglycerophosphoethanolamine, n-C18:0) (periplasm)
   1-Acyl-sn-glycero-3-phosphoethanolamine (n-C18:0) + H2O -> Sn-Glycero-3-phosphoethanolamine + H+ + Octadecanoate (n-C18:0)  (periplasm)

Genes: WP_078683437.1, WP_078683542.1, WP_078685357.1, WP_078684940.1, WP_078684362.1, WP_078685023.1, WP_078685913.1, WP_078684037.1, WP_078683927.1, WP_078684684.1, WP_078685961.1, WP_078683957.1, WP_078683958.1

Subsystem: Glycerophospholipid metabolism